Clusters of the STRING functional association network
Organism: Zea mays

Proton-transporting ATP synthase complex: A0A1D6EWI1, A0A1D6FJP5, A0A1D6FQD9, A0A1D6FYU5, A0A1D6GI54, A0A1D6GQJ1, LOC103626452, A0A1D6H5I4, A0A1D6HKL3, A0A1D6I2Y2, A0A1D6JT13, A0A1D6NFC0, A0A1D6NLB4, A0A1D6NSS9, A0A1D6P248, A0A1D6Q2W0, Pco090977, A0A3B6U5Y6, A0A3B6UD70, Csu657(atpd), B6T9C0_MAIZE, Pco133953b, C0P6Z6_MAIZE, Pco080036b, K7WFV1_MAIZE, atpB, atpE, atpA, Csu309(atpc), atpI, ATPB, atpF, atpH, Meatpase, atp6, atp1-a2, orf206, orf248, atp9
Proton-transporting ATP synthase complex, catalytic core F(1), and ATPase, V1 complex, subunit B: A0A1D6EWI1, A0A1D6FQD9, A0A1D6FYU5, A0A1D6GI54, LOC103626452, A0A1D6I2Y2, A0A1D6JT13, A0A1D6NLB4, A0A1D6NSS9, A0A1D6P248, A0A1D6Q2W0, A0A3B6U5Y6, A0A3B6UD70, Csu657(atpd), B6T9C0_MAIZE, Pco133953b, C0P6Z6_MAIZE, Meatpase, atp1-a2, orf206, orf248
Proton-transporting ATP synthase complex, catalytic core F(1), and ATPase, V1 complex, subunit B: A0A1D6EWI1, A0A1D6FQD9, A0A1D6FYU5, LOC103626452, A0A1D6I2Y2, A0A1D6JT13, A0A1D6NSS9, A0A3B6U5Y6, A0A3B6UD70, Csu657(atpd), B6T9C0_MAIZE, Pco133953b, C0P6Z6_MAIZE, atp1-a2, orf248
Mixed, incl. ATP synthase, alpha subunit, C-terminal, and ATP synthase A chain: A0A3B6U5Y6, A0A3B6UD70, Csu657(atpd), C0P6Z6_MAIZE, atp1-a2
Mixed, incl. ATPase, V1 complex, subunit B, and Mitochondrial ATP synthase epsilon chain: A0A1D6EWI1, LOC103626452, B6T9C0_MAIZE, Pco133953b, orf248
Mixed, incl. ATPase, V1 complex, subunit B, and DNA polymerase type B, organellar and viral: A0A1D6GI54, A0A1D6P248, A0A1D6Q2W0, Meatpase, orf206
ATP synthesis, and ATPase, OSCP/delta subunit, conserved site: A0A1D6FJP5, A0A1D6GQJ1, A0A1D6H5I4, A0A1D6HKL3, A0A1D6NFC0, Pco090977, Pco080036b, K7WFV1_MAIZE, atpB, atpE, atpA, Csu309(atpc), atpI, ATPB, atpF, atpH, atp6, atp9
ATP synthesis: atpB, atpE, atpA, atpI, atpF, atpH
Mixed, incl. ATP synthase, F0 complex, subunit A, and Proton-transporting ATP synthase, stator stalk: A0A1D6H5I4, Pco090977, ATPB, atp6, atp9
Insulin receptor recycling: A0A1D6E5T9, A0A1D6F2B0, A0A1D6F758, A0A1D6FIR4, A0A1D6FYA0, A0A1D6G131, A0A1D6G843, LOC103636525, A0A1D6GSX5, A0A1D6H1R5, A0A1D6H1R6, A0A1D6HC29, A0A1D6HR52, A0A1D6IEH3, A0A1D6IMS3, LOC100381766, LOC109943621, A0A1D6KUN9, sbp17, A0A1D6LI10, A0A1D6M2V4, A0A1D6M6N9, A0A1D6M6P1, A0A1D6ML88, A0A1D6MS64, A0A1D6MYY4, A0A1D6N7R7, A0A1D6NDQ3, A0A1D6NV24, A0A1D6P1Z9, LOC103639351, Pco133385b, Pco119646(297), B4FLC0_MAIZE, B4FMV3_MAIZE, Pco086635(414), B4FVD5_MAIZE, B4FVD6_MAIZE, B4FZS8_MAIZE, Pco086632, B6SK76_MAIZE, B6SQV1_MAIZE, B6T2T0_MAIZE, C0PEG0_MAIZE, Vpp3, K7TLG8_MAIZE, K7UCC7_MAIZE, VATA_MAIZE, VATL_MAIZE
Insulin receptor recycling: A0A1D6F758, A0A1D6FIR4, A0A1D6FYA0, A0A1D6G843, LOC103636525, A0A1D6GSX5, A0A1D6H1R5, A0A1D6HC29, A0A1D6IEH3, LOC100381766, A0A1D6KUN9, sbp17, A0A1D6M2V4, A0A1D6M6N9, A0A1D6M6P1, A0A1D6ML88, A0A1D6MS64, A0A1D6MYY4, A0A1D6N7R7, A0A1D6NDQ3, A0A1D6NV24, A0A1D6P1Z9, LOC103639351, Pco133385b, Pco119646(297), B4FLC0_MAIZE, B4FMV3_MAIZE, Pco086635(414), B4FVD5_MAIZE, B4FVD6_MAIZE, B4FZS8_MAIZE, Pco086632, B6SK76_MAIZE, B6SQV1_MAIZE, B6T2T0_MAIZE, C0PEG0_MAIZE, Vpp3, K7TLG8_MAIZE, VATA_MAIZE, VATL_MAIZE
Insulin receptor recycling: A0A1D6F758, A0A1D6FYA0, A0A1D6G843, LOC103636525, A0A1D6GSX5, A0A1D6H1R5, A0A1D6HC29, A0A1D6IEH3, LOC100381766, A0A1D6KUN9, sbp17, A0A1D6M2V4, A0A1D6ML88, A0A1D6MS64, A0A1D6MYY4, A0A1D6P1Z9, LOC103639351, Pco133385b, Pco119646(297), B4FLC0_MAIZE, B4FMV3_MAIZE, Pco086635(414), B4FVD5_MAIZE, B4FVD6_MAIZE, B4FZS8_MAIZE, Pco086632, B6SK76_MAIZE, B6SQV1_MAIZE, B6T2T0_MAIZE, C0PEG0_MAIZE, Vpp3, K7TLG8_MAIZE, VATA_MAIZE, VATL_MAIZE
Proton-transporting V-type ATPase complex: A0A1D6F758, A0A1D6FYA0, LOC103636525, A0A1D6GSX5, A0A1D6H1R5, A0A1D6HC29, LOC100381766, A0A1D6ML88, A0A1D6MS64, LOC103639351, Pco133385b, Pco119646(297), B4FLC0_MAIZE, B4FMV3_MAIZE, Pco086635(414), B4FVD6_MAIZE, B4FZS8_MAIZE, Pco086632, B6SK76_MAIZE, B6SQV1_MAIZE, C0PEG0_MAIZE, Vpp3, K7TLG8_MAIZE, VATA_MAIZE, VATL_MAIZE
Proton-transporting V-type ATPase complex: A0A1D6FYA0, LOC103636525, LOC100381766, A0A1D6ML88, LOC103639351, Pco119646(297), B4FLC0_MAIZE, B4FMV3_MAIZE, Pco086635(414), B4FZS8_MAIZE, B6SK76_MAIZE, B6SQV1_MAIZE, C0PEG0_MAIZE, Vpp3, K7TLG8_MAIZE, VATA_MAIZE
Proton-transporting V-type ATPase complex: A0A1D6FYA0, LOC103636525, Pco119646(297), B4FLC0_MAIZE, B4FMV3_MAIZE, Pco086635(414), B4FZS8_MAIZE, B6SK76_MAIZE, B6SQV1_MAIZE, C0PEG0_MAIZE, VATA_MAIZE
Proton-transporting V-type ATPase, V0 domain, and Proton-transporting V-type ATPase complex: A0A1D6FYA0, B4FLC0_MAIZE, B4FMV3_MAIZE, B4FZS8_MAIZE, B6SK76_MAIZE, B6SQV1_MAIZE
Mixed, incl. V-ATPase subunit C, and ATP synthase subunit D: A0A1D6F758, A0A1D6H1R5, B4FVD6_MAIZE, Pco086632, VATL_MAIZE
Mixed, incl. V-ATPase subunit H, and V-ATPase subunit C: A0A1D6G843, A0A1D6IEH3, A0A1D6KUN9, A0A1D6MYY4, A0A1D6P1Z9, B4FVD5_MAIZE
Mixed, incl. V-type ATP synthase catalytic alpha chain, and Vacuolar proton-transporting V-type ATPase, V0 domain: A0A1D6E5T9, A0A1D6F2B0, A0A1D6H1R6, A0A1D6HR52, A0A1D6IMS3
Pyrophosphate hydrolysis, and P-type ATPase, subfamily IIIA: A0A1D6I7P1, Mha4, LOC103630585, A0A1D6JMJ0, LOC100383411, A0A1D6LHK3, A0MWC0_MAIZE, B4FCR7_MAIZE, Ppp1, B6TB84_MAIZE, K7UUB3_MAIZE, IPP
Pyrophosphate hydrolysis, and P-type proton-exporting transporter activity: A0A1D6I7P1, Mha4, LOC103630585, A0A1D6JMJ0, B4FCR7_MAIZE, Ppp1, B6TB84_MAIZE
Mixed, incl. Mitochondrial ATP synthase g subunit, and ATP synthase: A0A1D6H4K1, A0A1D6HVR9, A0A1D6K8Z3, Cl48463_1, A0A1D6PUM8, A0A1D6QQB0, Pco141739, B6SIP2_MAIZE
Mitochondrial phosphate carrier protein Pic2/Mir1-like: A0A1D6EUR9, A0A1D6H699, A0A1D6IAN2, A0A1D6IUB4, A0A1D6QDZ6
Photosystem II, and Photosystem II stabilization: LOC100284154, LOC103647735, A0A1D6EY41, Cl5838_2, A0A1D6FY06, A0A1D6GLZ4, A0A1D6GU53, A0A1D6HL78, A0A1D6HS38, A0A1D6KNA6, A0A1D6MM67, A0A1D6N1Y4, A0A1D6N1Y7, A0A1D6N244, psbD, B4FAC2_MAIZE, B4FJG1_MAIZE, Lhcb5-2, B4FRJ4_MAIZE, Lhcb3, Pco070877, B4FXB0_MAIZE, B4G143_MAIZE, B4G1A1_MAIZE, B6SQV2_MAIZE, B6T0S3_MAIZE, B6T2Y9_MAIZE, B6T3B2_MAIZE, B6TYC5_MAIZE, C0P7G8_MAIZE, Lhcb6, K7UBV2_MAIZE, Lhcb4*1, PSAN, psbB, CB22_MAIZE, psbJ, psbH, CAB-M9, psbA, psbD-2, psbC, psbK, psbM, psbL, psbI, psbN, psbE, psbF, psbT, CAB48, psbZ, PSBQ1, Lhcb5-1, PSBQ2
Photosystem II, and Photosystem II stabilization: LOC100284154, LOC103647735, A0A1D6EY41, Cl5838_2, A0A1D6FY06, A0A1D6GU53, A0A1D6HL78, A0A1D6HS38, A0A1D6KNA6, A0A1D6MM67, psbD, B4FJG1_MAIZE, Lhcb5-2, Lhcb3, Pco070877, B4FXB0_MAIZE, B4G143_MAIZE, B4G1A1_MAIZE, B6T0S3_MAIZE, B6T3B2_MAIZE, Lhcb6, Lhcb4*1, PSAN, psbB, psbJ, psbH, CAB-M9, psbA, psbD-2, psbC, psbK, psbM, psbL, psbI, psbN, psbE, psbF, psbT, CAB48, psbZ, PSBQ1, Lhcb5-1, PSBQ2
Photosystem II, and Photosystem II stabilization: LOC100284154, LOC103647735, A0A1D6EY41, Cl5838_2, A0A1D6FY06, A0A1D6GU53, A0A1D6HL78, A0A1D6HS38, A0A1D6MM67, psbD, B4FJG1_MAIZE, Lhcb5-2, Lhcb3, Pco070877, B4FXB0_MAIZE, B4G143_MAIZE, B6T3B2_MAIZE, Lhcb6, Lhcb4*1, PSAN, psbB, psbJ, psbH, psbA, psbD-2, psbC, psbK, psbM, psbL, psbI, psbN, psbE, psbF, psbT, psbZ, PSBQ1, Lhcb5-1, PSBQ2
Photosystem II, and Photosystem II stabilization: LOC100284154, LOC103647735, A0A1D6EY41, Cl5838_2, A0A1D6FY06, A0A1D6GU53, A0A1D6HL78, A0A1D6HS38, A0A1D6MM67, psbD, B4FJG1_MAIZE, Lhcb5-2, Pco070877, B4FXB0_MAIZE, B4G143_MAIZE, B6T3B2_MAIZE, Lhcb4*1, psbB, psbJ, psbH, psbA, psbD-2, psbC, psbK, psbM, psbL, psbI, psbN, psbE, psbF, psbT, psbZ, PSBQ2
Photosystem II, and Photosystem II PsbO, manganese-stabilising: LOC100284154, LOC103647735, A0A1D6FY06, A0A1D6GU53, A0A1D6HL78, A0A1D6HS38, psbD, Lhcb5-2, B4G143_MAIZE, B6T3B2_MAIZE, Lhcb4*1, psbB, psbJ, psbH, psbA, psbD-2, psbC, psbK, psbM, psbL, psbI, psbN, psbE, psbF, psbT, psbZ
Photosystem II reaction center, and Photosynthetic reaction centre, L/M: psbD, psbB, psbJ, psbH, psbA, psbD-2, psbC, psbK, psbM, psbL, psbI, psbE, psbF, psbT, psbZ
Photosystem II reaction center, and Photosystem II D2 protein: psbD, psbJ, psbH, psbK, psbM, psbL, psbI, psbF, psbT, psbZ
Photosystem II reaction center: psbJ, psbK, psbL, psbI, psbF
Photosystem antenna protein-like, and Photosynthetic reaction centre, L/M: psbB, psbA, psbD-2, psbC, psbE
Mixed, incl. Photosystem II PsbO, manganese-stabilising, and Light-harvesting complex: LOC103647735, A0A1D6HS38, Lhcb5-2, B6T3B2_MAIZE, Lhcb4*1
Mixed, incl. Photosystem I reaction centre subunit N superfamily, and Light-harvesting complex: Lhcb3, Lhcb6, PSAN, PSBQ1, Lhcb5-1
Photosystem II Psb28, class 1, and Photosystem II Pbs27: A0A1D6N1Y4, A0A1D6N1Y7, B4FRJ4_MAIZE, B6TYC5_MAIZE, C0P7G8_MAIZE
Cytosolic small ribosomal subunit: A0A1D6F165, A0A1D6FPV2, A0A1D6JMV2, A0A1D6JPY6, LOC103633583, A0A1D6JX87, A0A1D6L690, A0A1D6L996, Pco068483, A0A1D6N2W0, Csu616, A0A1D6PQ36, B4FB66_MAIZE, B4FBY5_MAIZE, B4FD90_MAIZE, B4FDE3_MAIZE, Pco064822, B4FHH2_MAIZE, B4FID1_MAIZE, Rps13, B4FSL2_MAIZE, IDP245, B4FW06_MAIZE, B6SHM7_MAIZE, B6SHW9_MAIZE, B6SHZ1_MAIZE, B6SJ18_MAIZE, Gpm447, B6SNQ7_MAIZE, Pco068393, B6TAQ5_MAIZE, B6TG61_MAIZE, B6UDY1_MAIZE, B6UG10_MAIZE, C0HIC4_MAIZE, C0PCQ6_MAIZE, K7VGZ6_MAIZE, RPS11
PsbP, and Photosystem II Pbs27: LOC103646199, LOC107648855, A0A1D6FZF6, A0A1D6GHI2, A0A1D6J727, A0A1D6KDA7, LOC100274771, LOC100278794, A0A1D6NJL8, B6SQD9_MAIZE, B6ST36_MAIZE, TIDP3285
PsbP: LOC107648855, A0A1D6FZF6, A0A1D6KDA7, LOC100278794, A0A1D6NJL8, B6ST36_MAIZE, TIDP3285
Cytosolic small ribosomal subunit: A0A1D6JMV2, A0A1D6JPY6, A0A1D6L996, Pco068483, Csu616, A0A1D6PQ36, B4FB66_MAIZE, B4FD90_MAIZE, B4FHH2_MAIZE, B4FID1_MAIZE, B4FSL2_MAIZE, IDP245, B6SHW9_MAIZE, B6SJ18_MAIZE, Gpm447, B6TG61_MAIZE, B6UDY1_MAIZE, B6UG10_MAIZE, C0HIC4_MAIZE, C0PCQ6_MAIZE, RPS11
Photosystem I, and Quinone binding: LOC103625835, LOC100273427, A0A1D6EPT8, A0A1D6EVV4, A0A1D6GF65, LOC103627333, A0A1D6HK95, A0A1D6HQR2, A0A1D6HY75, A0A1D6HZ94, A0A1D6IYZ0, A0A1D6JB86, A0A1D6JYG6, LOC103629299, A0A1D6N5I0, NdhB, NdhK, PsaA, ndhA, B4FAW3_MAIZE, B4FJP7_MAIZE, B4FRX4_MAIZE, Umc1974, Gpm571, B4FVP6_MAIZE, B4FWG2_MAIZE, B4G054_MAIZE, B4G1K9_MAIZE, B6SP99_MAIZE, Pco139896, B6SRI3_MAIZE, B6SSN3_MAIZE, B6STG2_MAIZE, B6SUC4_MAIZE, Csu1028(lhcb), B6SZT9_MAIZE, B6T892_MAIZE, B6TCE9_MAIZE, B6TH55_MAIZE, B6TKL9_MAIZE, Psa6, B6U534_MAIZE, C0P6J0_MAIZE, Cl61634_1, K7TV49_MAIZE, K7TWD9_MAIZE, K7UCS1_MAIZE, K7UG66_MAIZE, K7V5G0_MAIZE, PSAH, psaB, psaC, ndhE, ndhD, CAB1, psaI, ndhG, psaJ, orf126-a
